Dimethylallyl diphosphate biosynthesis in Caballeronia glebae

Class: Isoprenoid biosynthesis. Proteins placed by automatic annotation (unreviewed entries).

Sub-pathway: dimethylallyl diphosphate from (2E)-4-hydroxy-3-methylbutenyl diphosphate
Step 1 of 1: 4-hydroxy-3-methylbut-2-enyl diphosphate reductase (EC 1.17.7.4). Genes: ispH (AWB82_02122, A0A158AD66), ispH (AWB82_04011, A0A158BFH1)
  dimethylallyl diphosphate + 2 oxidized [2Fe-2S]-[ferredoxin] + H2O = (2E)-4-hydroxy-3-methylbut-2-enyl diphosphate + 2 reduced [2Fe-2S]-[ferredoxin] + 2 H(+) [RHEA:24825]
  isopentenyl diphosphate + 2 oxidized [2Fe-2S]-[ferredoxin] + H2O = (2E)-4-hydroxy-3-methylbut-2-enyl diphosphate + 2 reduced [2Fe-2S]-[ferredoxin] + 2 H(+) [RHEA:24488]
